Organism: Eutrema salsugineum
Source: PlantRegMap
Method: promoter motif matches that lie in conserved elements or pass the FunTFBS conservation filter

Targets with a functional binding site (FunTFBS) (84):
Thhalv10025156m.g Thhalv10004581m.g Thhalv10000079m.g Thhalv10005973m.g Thhalv10018992m.g Thhalv10010115m.g Thhalv10005601m.g Thhalv10016366m.g Thhalv10011223m.g Thhalv10027256m.g Thhalv10017310m.g Thhalv10018266m.g Thhalv10008492m.g Thhalv10006425m.g Thhalv10027275m.g Thhalv10004329m.g Thhalv10007970m.g Thhalv10021316m.g Thhalv10007834m.g Thhalv10006076m.g Thhalv10027776m.g Thhalv10026244m.g Thhalv10016319m.g Thhalv10011309m.g Thhalv10004576m.g
Thhalv10025853m.g Thhalv10024579m.g Thhalv10016410m.g Thhalv10020400m.g Thhalv10020555m.g Thhalv10019408m.g Thhalv10002140m.g Thhalv10007504m.g Thhalv10026718m.g Thhalv10024603m.g Thhalv10005818m.g Thhalv10007411m.g Thhalv10003167m.g Thhalv10015959m.g Thhalv10022396m.g Thhalv10004664m.g Thhalv10016381m.g Thhalv10020862m.g Thhalv10009159m.g Thhalv10001575m.g Thhalv10014903m.g Thhalv10018855m.g Thhalv10018196m.g Thhalv10005528m.g Thhalv10010256m.g
Thhalv10012764m.g Thhalv10001548m.g Thhalv10012638m.g Thhalv10022648m.g Thhalv10018551m.g Thhalv10007551m.g Thhalv10004375m.g Thhalv10004356m.g Thhalv10008858m.g Thhalv10006224m.g Thhalv10020295m.g Thhalv10003723m.g Thhalv10012742m.g Thhalv10014557m.g Thhalv10024525m.g Thhalv10002619m.g Thhalv10007025m.g Thhalv10000944m.g Thhalv10015177m.g Thhalv10009276m.g Thhalv10011723m.g Thhalv10009263m.g Thhalv10010689m.g Thhalv10018824m.g Thhalv10006551m.g
Thhalv10027594m.g Thhalv10013906m.g Thhalv10007137m.g Thhalv10011162m.g Thhalv10019530m.g Thhalv10023427m.g Thhalv10006319m.g Thhalv10024070m.g Thhalv10024632m.g

Targets with a motif in a conserved element (183):
Thhalv10025882m.g, Thhalv10000004m.g, Thhalv10024614m.g, Thhalv10024067m.g, Thhalv10022703m.g, Thhalv10025767m.g, Thhalv10012182m.g, Thhalv10022241m.g, Thhalv10006266m.g, Thhalv10001004m.g, Thhalv10017288m.g, Thhalv10026751m.g, Thhalv10007636m.g, Thhalv10019432m.g, Thhalv10024441m.g, Thhalv10017681m.g, Thhalv10016957m.g, Thhalv10020180m.g, Thhalv10012545m.g, Thhalv10011495m.g, Thhalv10015250m.g, Thhalv10005495m.g, Thhalv10011772m.g, Thhalv10001270m.g, Thhalv10013963m.g,
Thhalv10004086m.g, Thhalv10010308m.g, Thhalv10008684m.g, Thhalv10002855m.g, Thhalv10025470m.g, Thhalv10016604m.g, Thhalv10005112m.g, Thhalv10011667m.g, Thhalv10026016m.g, Thhalv10013148m.g, Thhalv10017780m.g, Thhalv10002502m.g, Thhalv10012459m.g, Thhalv10026325m.g, Thhalv10025013m.g, Thhalv10010471m.g, Thhalv10021323m.g, Thhalv10012158m.g, Thhalv10010038m.g, Thhalv10018005m.g, Thhalv10025915m.g, Thhalv10013815m.g, Thhalv10021044m.g, Thhalv10010956m.g, Thhalv10012838m.g,
Thhalv10012879m.g, Thhalv10027730m.g, Thhalv10020200m.g, Thhalv10001229m.g, Thhalv10021994m.g, Thhalv10009274m.g, Thhalv10008465m.g, Thhalv10009798m.g, Thhalv10007004m.g, Thhalv10022128m.g, Thhalv10010438m.g, Thhalv10014669m.g, Thhalv10026440m.g, Thhalv10014039m.g, Thhalv10024457m.g, Thhalv10002196m.g, Thhalv10015160m.g, Thhalv10023530m.g, Thhalv10013098m.g, Thhalv10001599m.g, Thhalv10022331m.g, Thhalv10022712m.g, Thhalv10005552m.g, Thhalv10003519m.g, Thhalv10016586m.g,
Thhalv10024360m.g, Thhalv10027420m.g, Thhalv10000899m.g, Thhalv10020513m.g, Thhalv10008195m.g, Thhalv10021914m.g, Thhalv10023363m.g, Thhalv10016848m.g, Thhalv10024611m.g, Thhalv10016844m.g, Thhalv10012909m.g, Thhalv10017882m.g, Thhalv10024887m.g, Thhalv10010400m.g, Thhalv10021726m.g, Thhalv10008363m.g, Thhalv10025476m.g, Thhalv10012858m.g, Thhalv10020585m.g, Thhalv10014547m.g, Thhalv10003779m.g, Thhalv10022752m.g, Thhalv10023373m.g, Thhalv10007059m.g, Thhalv10017264m.g,
Thhalv10004488m.g, Thhalv10003692m.g, Thhalv10010834m.g, Thhalv10013869m.g, Thhalv10001567m.g, Thhalv10001295m.g, Thhalv10005208m.g, Thhalv10010386m.g, Thhalv10004621m.g, Thhalv10022150m.g, Thhalv10020821m.g, Thhalv10015344m.g, Thhalv10018240m.g, Thhalv10014193m.g, Thhalv10004040m.g, Thhalv10016035m.g, Thhalv10011396m.g, Thhalv10010111m.g, Thhalv10023665m.g, Thhalv10002904m.g, Thhalv10013404m.g, Thhalv10003842m.g, Thhalv10028823m.g, Thhalv10026418m.g, Thhalv10013737m.g,
Thhalv10024580m.g, Thhalv10020199m.g, Thhalv10006310m.g, Thhalv10013684m.g, Thhalv10021666m.g, Thhalv10025480m.g, Thhalv10025157m.g, Thhalv10023088m.g, Thhalv10015494m.g, Thhalv10027398m.g, Thhalv10017727m.g, Thhalv10017560m.g, Thhalv10002529m.g, Thhalv10005682m.g, Thhalv10001012m.g, Thhalv10010325m.g, Thhalv10006519m.g, Thhalv10006205m.g, Thhalv10011002m.g, Thhalv10021762m.g, Thhalv10011813m.g, Thhalv10024967m.g, Thhalv10017752m.g, Thhalv10015987m.g, Thhalv10025860m.g,
Thhalv10022709m.g, Thhalv10016783m.g, Thhalv10018453m.g, Thhalv10017390m.g, Thhalv10026744m.g, Thhalv10024149m.g, Thhalv10018557m.g, Thhalv10003724m.g, Thhalv10026246m.g, Thhalv10026066m.g, Thhalv10011228m.g, Thhalv10018905m.g, Thhalv10020272m.g, Thhalv10026576m.g, Thhalv10025838m.g, Thhalv10014209m.g, Thhalv10011468m.g, Thhalv10022796m.g, Thhalv10027073m.g, Thhalv10007266m.g, Thhalv10008553m.g, Thhalv10029460m.g, Thhalv10013463m.g, Thhalv10014540m.g, Thhalv10018104m.g,
Thhalv10013846m.g, Thhalv10018399m.g, Thhalv10018615m.g, Thhalv10017138m.g, Thhalv10026035m.g, Thhalv10007148m.g, Thhalv10023300m.g, Thhalv10013811m.g

Regulon: Thhalv10014943m.g targets
